L-proline degradation into L-glutamate in Asticcacaulis taihuensis

Class: Amino-acid degradation. Proteins placed by automatic annotation (unreviewed entries).

Sub-pathway: L-glutamate from L-proline
Step 2 of 2: L-glutamate gamma-semialdehyde dehydrogenase (EC 1.2.1.88); proline dehydrogenase (EC 1.5.5.2). Genes: SAMN02927928_2570 (A0A1G4SCN1)
  L-glutamate 5-semialdehyde + NAD(+) + H2O = L-glutamate + NADH + 2 H(+) [RHEA:30235]
  L-proline + a quinone = (S)-1-pyrroline-5-carboxylate + a quinol + H(+) [RHEA:23784]
